# Multi-process regulation > RAM (Regulation of Ace2 and Morphogenesis) signalling > protein kinase component (NDR)

Organism: Physcomitrium patens
Source: MapMan bin assignment (PLAZA 5.0)

Genes assigned to this bin (7):
LOC112289048, LOC112284297, LOC112279132, LOC112286071, LOC112285132, LOC112288658, LOC112279133

Identifier: 27.12.1
Parent bin: Multi-process regulation > RAM (Regulation of Ace2 and Morphogenesis) signalling
